Fatty Acid Degradation in Corynebacterium haematomassiliense
Subsystem of 2754726.3 (emmamglass/ProbioticsAndWomensHealth), a genome-scale metabolic model of Corynebacterium haematomassiliense. It holds 7 reactions and 10 genes.
The model file names no subsystems; reactions are grouped by the subsystem or pathway that their identifiers have in BiGG, VMH, KEGG or MetaCyc, so a group may be only a fragment of its pathway.
The model names genes by KEGG entries, such as bww:bwei_1429. These are probably homologs, not this organism's own genes.

1. primary_alcohol:NAD+ oxidoreductase (rxn05871_c), EC 1.1.1.1, 1.1.1.71
   1-Alcohol + NAD <-> RCHO + NADH + H+  (cytosol)
   Genes: bww:bwei_1429 or std:SPPN_10495 or ret:RHE_CH00460

2. Aldehyde:NAD+ oxidoreductase (rxn15053_c), EC 1.2.1.3, 1.2.1.5
   H2O + NAD + RCHO <-> Fatty acid + NADH + 2 H+  (cytosol)
   Genes: sld:T261_0279

3. Glutaryl-CoA:(acceptor) 2,3-oxidoreductase (decarboxylating) (rxn01802_c), EC 1.3.99.7
   FAD + H+ + Glutaryl-CoA <-> Crotonyl-CoA + CO2 + FADH2  (cytosol)
   Genes: cii:CIMIT_09860

4. Probable Enoyl-Coa Hydratase/Isomerase (rxn34630_c), EC 4.2.1.-, 4.2.1.17, 4.2.1.55
   H2O + Crotonyl-CoA <-> (S)-3-Hydroxybutyryl-CoA  (cytosol)
   Genes: cuv:CUREI_03920 or dex:HWD60_13890

5. Long-Chain-3-Hydroxyacyl-Coa Dehydrogenase (rxn27455_c), EC 1.1.1.211, 1.1.1.35
   NAD + (S)-3-Hydroxybutyryl-CoA <-> NADH + H+ + Acetoacetyl-CoA  (cytosol)
   Genes: csan:E3227_04420

6. Acetyl-Coa C-Acyltransferase, Putative / 3-Ketoacyl-Coa Thiolase, Putative (rxn31210_c), EC 2.3.1.9
   2 Acetyl-CoA <-> CoA + Acetoacetyl-CoA  (cytosol)
   Genes: cuv:CUREI_03295

7. Butanoyl-CoA:oxygen 2-oxidoreductase (rxn31412_c), EC 1.3.3.6, 1.3.8.1, 1.3.99.-
   Butyryl-CoA + FAD <-> Crotonyl-CoA + FADH2  (cytosol)
   Genes: fnu:FN1424

Genes: bww:bwei_1429, std:SPPN_10495, ret:RHE_CH00460, sld:T261_0279, cii:CIMIT_09860, cuv:CUREI_03920, dex:HWD60_13890, fnu:FN1424, cuv:CUREI_03295, csan:E3227_04420